(R)-pantothenate biosynthesis in Odoribacter laneus YIT 12061

Class: Cofactor biosynthesis. Proteins placed by automatic annotation (unreviewed entries).

Sub-pathway: (R)-pantoate from 3-methyl-2-oxobutanoate
Step 1 of 2: 3-methyl-2-oxobutanoate hydroxymethyltransferase (EC 2.1.2.11). Genes: panB (HMPREF9449_01184, H1DFZ8)
  (6R)-5,10-methylene-5,6,7,8-tetrahydrofolate + 3-methyl-2-oxobutanoate + H2O = 2-dehydropantoate + (6S)-5,6,7,8-tetrahydrofolate [RHEA:11824]

Sub-pathway: beta-alanine from L-aspartate
Step 1 of 1: aspartate 1-decarboxylase (EC 4.1.1.11). Genes: panD (HMPREF9449_02433, H1DJ54)
  L-aspartate + H(+) = beta-alanine + CO2 [RHEA:19497]

Sub-pathway: (R)-pantothenate from (R)-pantoate and beta-alanine
Step 1 of 1: pantoate--beta-alanine ligase (AMP-forming) (EC 6.3.2.1). Genes: panC (HMPREF9449_02434, H1DJ55)
  (R)-pantoate + beta-alanine + ATP = (R)-pantothenate + AMP + diphosphate + H(+) [RHEA:10912]
